Pathway: Glycosaminoglycan biosynthesis - keratan sulfate - Malurus melanocephalus (red-backed fairy wren)
KEGG pathway mmea00533
Organism: Malurus melanocephalus (red-backed fairy wren) (Eukaryotes > Animals > Birds > Passeriformes)
Projected from a reference pathway through KEGG orthologs, so not all of it need apply to this organism.
Class: Metabolism > Glycan biosynthesis and metabolism

## Genes
* FUT8 (130572644): alpha-(1,6)-fucosyltransferase [K00717; EC 2.4.1.68]
* B4GALT1 (130577574): beta-1,4-galactosyltransferase 1 [K07966; EC 2.4.1.22, 2.4.1.90, 2.4.1.38, 2.4.1.-]
* B4GALT2 (130589317): beta-1,4-galactosyltransferase 2 [K07967; EC 2.4.1.22, 2.4.1.90, 2.4.1.38, 2.4.1.-]
* B4GALT3 (130582237): beta-1,4-galactosyltransferase 3 isoform X1 [K07968; EC 2.4.1.90, 2.4.1.38, 2.4.1.-]
* B3GNT2 (130584342): N-acetyllactosaminide beta-1,3-N-acetylglucosaminyltransferase 2 [K00741; EC 2.4.1.149]
* 130583604: carbohydrate sulfotransferase 5-like [K09671; EC 2.8.2.-]
* B4GALT4 (130582236): beta-1,4-galactosyltransferase 4 [K07969; EC 2.4.1.90, 2.4.1.275, 2.4.1.-]
* B3GNT7 (130574148): UDP-GlcNAc:betaGal beta-1,3-N-acetylglucosaminyltransferase 7 [K09664; EC 2.4.1.-]
* CHST1 (130573148): carbohydrate sulfotransferase 1 [K01022; EC 2.8.2.21]
* ST3GAL3 (130589322): CMP-N-acetylneuraminate-beta-1,4-galactoside alpha-2,3-sialyltransferase isoform X1 [K00781; EC 2.4.3.6]
* CHST2 (130574018): carbohydrate sulfotransferase 2 [K04745; EC 2.8.2.-]
* 130583599: carbohydrate sulfotransferase 4-like isoform X1 [K04746; EC 2.8.2.-]
* ST3GAL1 (130581206): CMP-N-acetylneuraminate-beta-galactosamide- alpha-2,3-sialyltransferase 1 [K00780; EC 2.4.3.2, 2.4.3.4]
* ST3GAL2 (130579558): CMP-N-acetylneuraminate-beta-galactosamide- alpha-2,3-sialyltransferase 2 [K03368; EC 2.4.3.2, 2.4.3.4]
